Golgi Cisternae Pericentriolar Stack Reorganization

Organism: Xenopus tropicalis
Source: Reactome R-XTR-162658; GO: Golgi inheritance (GO:0048313)

Inferred computationally, by protein orthology, from the curated human pathway; names of forms and residue numbers follow that pathway's proteins.

Part of: Mitotic Prophase

References, PMID: 15678101, 11408587, 16533948, 20083603, 18385516, 11447294, 18434598, 9753325, 15576368, 10679020, 17182854, 20937827, 17431394, 11739401, 12015985, 12839990, 9458043, 11285137, 15232108, 12695496

Steps (the source gives no order):

Step 1. MAPK3-3 or MAPK1 phosphorylate GORASP2
Inputs: 2 ATP [cytosol] + GORASP2:BLZF1:RAB2A:GTP [Golgi membrane]
Outputs: 2 ADP [cytosol] + p-T222,225-GORASP2:BLZF1:RAB2A:GTP [Golgi membrane]
Catalysed by: p-ERK1b/p-ERK2 homodimer [cytosol], protein serine/threonine kinase activity (EC 2.7.11.-)
Where:
  GORASP2:BLZF1:RAB2A:GTP = complex of RAB2A:GTP, BLZF1, gorasp2
  RAB2A:GTP = complex of GTP, RAB2A
  p-T222,225-GORASP2:BLZF1:RAB2A:GTP = complex of RAB2A:GTP, BLZF1, p-T222,T225-GORASP2 (gorasp2)
  p-T222,T225-GORASP2 (gorasp2): with O-phospho-L-threonine at 225, O-phospho-L-threonine at 222
  p-ERK1b/p-ERK2 homodimer = any of p-T185,Y187 MAPK1 dimer
  p-T185,Y187 MAPK1 dimer = complex of 2 p-T185,Y187-MAPK1 (mapk1)
  p-T185,Y187-MAPK1 (mapk1): with O-phospho-L-threonine at 185, O4'-phospho-L-tyrosine at 187
References, PMID: 11408587, 19651986, 16533948, 20083603, 11739401, 18385516, 18434598, 12695496, 17182854

Step 2. PLK1 phosphorylates GORASP1
Inputs: p-T216,S274,S373-GORASP1:p-S37-GOLGA2:p-RAB1:GTP:p-T210-PLK1 [Golgi membrane] + ATP [cytosol]
Outputs: ADP [cytosol] + p-T216,S189,S274,S373-GORASP1:p-S37-GOLGA2:p-RAB1:GTP:p-T210-PLK1 [Golgi membrane]
Catalysed by: p-T216,S274,S373-GORASP1:p-S37-GOLGA2:p-RAB1:GTP:p-T210-PLK1 [Golgi membrane], protein serine/threonine kinase activity (active unit: p-T210-PLK1 (plk1)) (EC 2.7.11.-)
Where:
  p-T216,S274,S373-GORASP1:p-S37-GOLGA2:p-RAB1:GTP:p-T210-PLK1 = complex of p-T210-PLK1 (plk1), p-T216,S274,S373-GORASP1:p-S37-GOLGA2:p-RAB1:GTP
  p-T210-PLK1 (plk1): with O-phospho-L-threonine at 210
  p-T216,S274,S373-GORASP1:p-S37-GOLGA2:p-RAB1:GTP = complex of phospho-golga2, p-T216,S274,S373-GORASP1 (gorasp1), p-RAB1:GTP
  phospho-golga2: with O-phospho-L-serine at 37
  p-T216,S274,S373-GORASP1 (gorasp1): with O-phospho-L-threonine at 216, O-phospho-L-serine at 274, O-phospho-L-serine at 373
  p-RAB1:GTP = complex of Ghost homologue of p-RAB1, GTP
  p-T216,S189,S274,S373-GORASP1:p-S37-GOLGA2:p-RAB1:GTP:p-T210-PLK1 = complex of phospho-golga2, p-T210-PLK1 (plk1), p-RAB1:GTP, p-S189,T216,S274,S373-GORASP1 (gorasp1)
  p-S189,T216,S274,S373-GORASP1 (gorasp1): with O-phospho-L-serine at 189, O-phospho-L-threonine at 216, O-phospho-L-serine at 274, O-phospho-L-serine at 373
References, PMID: 20937827, 15678101, 11447294, 12839990

Genes (7): blzf1, golga2, gorasp1, gorasp2, mapk1, plk1, rab2a